# K4DAZ7
Organism: Solanum lycopersicum

Receptors in cell-cell communication lists:
- K4B3K8: listed by PlantPhoneDB; from orthologs
- K4B7X9: listed by PlantPhoneDB; from orthologs
- K4BL73: listed by PlantPhoneDB; from orthologs
- K4CXL8: listed by PlantPhoneDB; from orthologs
- K4D103: listed by PlantPhoneDB; from orthologs
- MRLK1: listed by PlantPhoneDB; from orthologs
- MRLK3: listed by PlantPhoneDB; from orthologs
- MRLK4: listed by PlantPhoneDB; from orthologs